Organism: Cardamine hirsuta
Source: MapMan bin assignment (PLAZA 5.0)

Genes assigned to this bin (1):
- CARHR223580

MapMan bin: RNA biosynthesis > RNA polymerase II-dependent transcription > transcription initiation > TFIIh basal transcription factor complex > core module > component TFB2
Identifier: 15.3.3.5.1.5
Parent bin: RNA biosynthesis > RNA polymerase II-dependent transcription > transcription initiation > TFIIh basal transcription factor complex > core module
